Protein glycosylation in Danaus chrysippus

Class: Protein modification. Proteins placed by automatic annotation (unreviewed entries).

Member: alpha-1,3-mannosyl-glycoprotein 2-beta-N-acetylglucosaminyltransferase (EC 2.4.1.101). Genes: DCHRY22_LOCUS10462 (A0A8J2QYN8)
  N(4)-(alpha-D-Man-(1->3)-[alpha-D-Man-(1->3)-[alpha-D-Man-(1->6)]-alpha-D-Man-(1->6)]-beta-D-Man-(1->4)-beta-D-GlcNAc-(1->4)-beta-D-GlcNAc)-L-asparaginyl-[protein] (N-glucan mannose isomer 5A1,2) + UDP-N-acetyl-alpha-D-glucosamine = N(4)-{beta-D-GlcNAc-(1->2)-alpha-D-Man-(1->3)-[alpha-D-Man-(1->3)-[alpha-D-Man-(1->6)]-alpha-D-Man-(1->6)]-beta-D-Man-(1->4)-beta-D-GlcNAc-(1->4)-beta-D-GlcNAc}-L-asparaginyl-[protein] + UDP + H(+) [RHEA:11456]
Member: alpha-1,6-mannosyl-glycoprotein 2-beta-N-acetylglucosaminyltransferase (EC 2.4.1.143). Genes: DCHRY22_LOCUS12300 (A0A8J2R414), DCHRY22_LOCUS1761 (A0A8J2VPS4), DCHRY22_LOCUS14904 (A0A8J2W703)
  an N(4)-{beta-D-GlcNAc-(1->2)-alpha-D-Man-(1->3)-[alpha-D-Man-(1->6)]-beta-D-Man-(1->4)-beta-D-GlcNAc-(1->4)-beta-D-GlcNAc}-L-asparaginyl-[protein] + UDP-N-acetyl-alpha-D-glucosamine = N(4)-{beta-D-GlcNAc-(1->2)-alpha-D-Man-(1->3)-[beta-D-GlcNAc-(1->2)-alpha-D-Man-(1->6)]-beta-D-Man-(1->4)-beta-D-GlcNAc-(1->4)-beta-D-GlcNAc}-L-asparaginyl-[protein] + UDP + H(+) [RHEA:12941]
Member: UDP-N-acetylglucosamine--dolichyl-phosphate N-acetylglucosaminephosphotransferase (EC 2.7.8.15). Genes: DCHRY22_LOCUS12821 (A0A8J2R2N8)
  a di-trans,poly-cis-dolichyl phosphate + UDP-N-acetyl-alpha-D-glucosamine = an N-acetyl-alpha-D-glucosaminyl-diphospho-di-trans,poly-cis-dolichol + UMP [RHEA:13289]
Member: dolichyldiphosphatase (EC 3.6.1.43). Genes: DCHRY22_LOCUS7584 (A0A8J2QQN7)
  a di-trans,poly-cis-dolichyl diphosphate + H2O = a di-trans,poly-cis-dolichyl phosphate + phosphate + H(+) [RHEA:14385]
Member: dolichyl-phosphate-mannose--protein mannosyltransferase (EC 2.4.1.109). Genes: DCHRY22_LOCUS4137 (A0A8J2QH46), DCHRY22_LOCUS4166 (A0A8J2QHL4), DCHRY22_LOCUS4136 (A0A8J2QJ79), DCHRY22_LOCUS12728 (A0A8J2QZC5), DCHRY22_LOCUS4138 (A0A8J2VSM7)
  a di-trans,poly-cis-dolichyl beta-D-mannosyl phosphate + L-seryl-[protein] = 3-O-(alpha-D-mannosyl)-L-seryl-[protein] + a di-trans,poly-cis-dolichyl phosphate + H(+) [RHEA:17377]
  a di-trans,poly-cis-dolichyl beta-D-mannosyl phosphate + L-threonyl-[protein] = 3-O-(alpha-D-mannosyl)-L-threonyl-[protein] + a di-trans,poly-cis-dolichyl phosphate + H(+) [RHEA:53396]
Member: dolichyl-phosphate beta-D-mannosyltransferase (EC 2.4.1.83). Genes: DCHRY22_LOCUS9532 (A0A8J2QV17)
  a di-trans,poly-cis-dolichyl phosphate + GDP-alpha-D-mannose = a di-trans,poly-cis-dolichyl beta-D-mannosyl phosphate + GDP [RHEA:21184]
Member: dolichyl-diphosphooligosaccharide--protein glycotransferase (EC 2.4.99.18). Genes: DCHRY22_LOCUS6373 (A0A8J2QLQ5), DCHRY22_LOCUS11938 (A0A8J2R0E3)
  a di-trans,poly-cis-dolichyl diphosphooligosaccharide + L-asparaginyl-[protein] = N(4)-(oligosaccharide-(1->4)-N-acetyl-beta-D-glucosaminyl-(1->4)-N-acetyl-beta-D-glucosaminyl)-L-asparaginyl-[protein] + a di-trans,poly-cis-dolichyl diphosphate + H(+) [RHEA:22980]
Member: galactosylgalactosylxylosylprotein 3-beta-glucuronosyltransferase (EC 2.4.1.135). Genes: DCHRY22_LOCUS245 (A0A8J2PZS6), DCHRY22_LOCUS14720 (A0A8J2R658)
  3-O-(beta-D-galactosyl-(1->3)-beta-D-galactosyl-(1->4)-beta-D-xylosyl)-L-seryl-[protein] + UDP-alpha-D-glucuronate = 3-O-(beta-D-GlcA-(1->3)-beta-D-Gal-(1->3)-beta-D-Gal-(1->4)-beta-D-Xyl)-L-seryl-[protein] + UDP + H(+) [RHEA:24168]
Member: GDP-Man:Man1GlcNAc2-PP-dolichol alpha-1,3-mannosyltransferase (EC 2.4.1.132); GDP-Man:Man2GlcNAc2-PP-dolichol alpha-1,6-mannosyltransferase (EC 2.4.1.257). Genes: DCHRY22_LOCUS7992 (A0A8J2W526)
  a beta-D-Man-(1->4)-beta-D-GlcNAc-(1->4)-alpha-D-GlcNAc-diphospho-di-trans,poly-cis-dolichol + GDP-alpha-D-mannose = an alpha-D-Man-(1->3)-beta-D-Man-(1->4)-beta-D-GlcNAc-(1->4)-alpha-D-GlcNAc-diphospho-di-trans,poly-cis-dolichol + GDP + H(+) [RHEA:29515]
  an alpha-D-Man-(1->3)-beta-D-Man-(1->4)-beta-D-GlcNAc-(1->4)-alpha-D-GlcNAc-diphospho-di-trans,poly-cis-dolichol + GDP-alpha-D-mannose = an alpha-D-Man-(1->3)-[alpha-D-Man-(1->6)]-beta-D-Man-(1->4)-beta-D-GlcNAc-(1->4)-alpha-D-GlcNAc-diphospho-di-trans,poly-cis-dolichol + GDP + H(+) [RHEA:29519]
Member: GDP-Man:Man2GlcNAc2-PP-dolichol alpha-1,6-mannosyltransferase (EC 2.4.1.257); GDP-Man:Man1GlcNAc2-PP-dolichol alpha-1,3-mannosyltransferase (EC 2.4.1.132). Genes: DCHRY22_LOCUS7992 (A0A8J2QRU4)
  an alpha-D-Man-(1->3)-beta-D-Man-(1->4)-beta-D-GlcNAc-(1->4)-alpha-D-GlcNAc-diphospho-di-trans,poly-cis-dolichol + GDP-alpha-D-mannose = an alpha-D-Man-(1->3)-[alpha-D-Man-(1->6)]-beta-D-Man-(1->4)-beta-D-GlcNAc-(1->4)-alpha-D-GlcNAc-diphospho-di-trans,poly-cis-dolichol + GDP + H(+) [RHEA:29519]
  a beta-D-Man-(1->4)-beta-D-GlcNAc-(1->4)-alpha-D-GlcNAc-diphospho-di-trans,poly-cis-dolichol + GDP-alpha-D-mannose = an alpha-D-Man-(1->3)-beta-D-Man-(1->4)-beta-D-GlcNAc-(1->4)-alpha-D-GlcNAc-diphospho-di-trans,poly-cis-dolichol + GDP + H(+) [RHEA:29515]
Member: GDP-Man:Man3GlcNAc2-PP-dolichol alpha-1,2-mannosyltransferase (EC 2.4.1.131). Genes: DCHRY22_LOCUS10053 (A0A8J2QU98)
  an alpha-D-Man-(1->3)-[alpha-D-Man-(1->6)]-beta-D-Man-(1->4)-beta-D-GlcNAc-(1->4)-alpha-D-GlcNAc-diphospho-di-trans,poly-cis-dolichol + 2 GDP-alpha-D-mannose = an alpha-D-Man-(1->2)-alpha-D-Man-(1->2)-alpha-D-Man-(1->3)-[alpha-D-Man-(1->6)]-beta-D-Man-(1->4)-beta-D-GlcNAc-(1->4)-alpha-D-GlcNAc-diphospho-di-trans,poly-cis-dolichol + 2 GDP + 2 H(+) [RHEA:29523]
Member: dolichyl-P-Man:Man7GlcNAc2-PP-dolichol alpha-1,6-mannosyltransferase (EC 2.4.1.260). Genes: DCHRY22_LOCUS6137 (A0A8J2VS51)
  an alpha-D-Man-(1->2)-alpha-D-Man-(1->2)-alpha-D-Man-(1->3)-[alpha-D-Man-(1->2)-alpha-D-Man-(1->3)-alpha-D-Man-(1->6)]-beta-D-Man-(1->4)-beta-D-GlcNAc-(1->4)-alpha-D-GlcNAc-diphospho-di-trans,poly-cis-dolichol + a di-trans,poly-cis-dolichyl beta-D-mannosyl phosphate = an alpha-D-Man-(1->2)-alpha-D-Man-(1->2)-alpha-D-Man-(1->3)-[alpha-D-Man-(1->2)-alpha-D-Man-(1->3)-[alpha-D-Man-(1->6)]-alpha-D-Man-(1->6)]-beta-D-Man-(1->4)-beta-D-GlcNAc-(1->4)-alpha-D-GlcNAc-diphospho-di-trans,poly-cis-dolichol + a di-trans,poly-cis-dolichyl phosphate + H(+) [RHEA:29535]
Member: polypeptide N-acetylgalactosaminyltransferase (EC 2.4.1.41). Genes: DCHRY22_LOCUS3468 (A0A8J2QG37), DCHRY22_LOCUS5606 (A0A8J2QK21), DCHRY22_LOCUS12629 (A0A8J2WAQ1)
  L-threonyl-[protein] + UDP-N-acetyl-alpha-D-galactosamine = a 3-O-[N-acetyl-alpha-D-galactosaminyl]-L-threonyl-[protein] + UDP + H(+) [RHEA:52424]
  L-seryl-[protein] + UDP-N-acetyl-alpha-D-galactosamine = a 3-O-[N-acetyl-alpha-D-galactosaminyl]-L-seryl-[protein] + UDP + H(+) [RHEA:23956]
Member: dolichyl-phosphate-mannose--protein mannosyltransferase (EC 2.4.1.109). Genes: DCHRY22_LOCUS4136 (A0A8J2QH80), DCHRY22_LOCUS4166 (A0A8J2QHA5), DCHRY22_LOCUS4139 (A0A8J2QHA6), DCHRY22_LOCUS4462 (A0A8J2QNX2), DCHRY22_LOCUS7304 (A0A8J2QQG3), DCHRY22_LOCUS6087 (A0A8J2W0I0)
  a di-trans,poly-cis-dolichyl beta-D-mannosyl phosphate + L-threonyl-[protein] = 3-O-(alpha-D-mannosyl)-L-threonyl-[protein] + a di-trans,poly-cis-dolichyl phosphate + H(+) [RHEA:53396]
  a di-trans,poly-cis-dolichyl beta-D-mannosyl phosphate + L-seryl-[protein] = 3-O-(alpha-D-mannosyl)-L-seryl-[protein] + a di-trans,poly-cis-dolichyl phosphate + H(+) [RHEA:17377]
Member. Genes: DCHRY22_LOCUS11731 (A0A8J2QYJ4)
  N(4)-(alpha-D-Man-(1->2)-alpha-D-Man-(1->2)-alpha-D-Man-(1->3)-[alpha-D-Man-(1->2)-alpha-D-Man-(1->3)-[alpha-D-Man-(1->2)-alpha-D-Man-(1->6)]-alpha-D-Man-(1->6)]-beta-D-Man-(1->4)-beta-D-GlcNAc-(1->4)-beta-D-GlcNAc)-L-asparaginyl-[protein] (N-glucan mannose isomer 9A1,2,3B1,2,3) + UDP-alpha-D-glucose = N(4)-(alpha-D-Glc-(1->3)-alpha-D-Man-(1->2)-alpha-D-Man-(1->2)-alpha-D-Man-(1->3)-[alpha-D-Man-(1->2)-alpha-D-Man-(1->3)-[alpha-D-Man-(1->2)-alpha-D-Man-(1->6)]-alpha-D-Man-(1->6)]-beta-D-Man-(1->4)-beta-D-GlcNAc-(1->4)-beta-D-GlcNAc)-L-asparaginyl-[protein] + UDP + H(+) [RHEA:61304]
Member: polyprenal reductase (EC 1.3.1.94). Genes: DCHRY22_LOCUS4169 (A0A8J2QHL3)
  a di-trans,poly-cis-dolichal + NADP(+) = a di-trans,poly-cis-polyprenal + NADPH + H(+) [RHEA:80727]
Other members. Genes: DCHRY22_LOCUS559 (A0A8J2MF91), DCHRY22_LOCUS632 (A0A8J2MX04), DCHRY22_LOCUS3467 (A0A8J2QG92), DCHRY22_LOCUS3468 (A0A8J2QGA2), DCHRY22_LOCUS3533 (A0A8J2QGF2), DCHRY22_LOCUS4366 (A0A8J2QJN7), DCHRY22_LOCUS5631 (A0A8J2QK74), DCHRY22_LOCUS5876 (A0A8J2QLL4), DCHRY22_LOCUS6720 (A0A8J2QMG8), DCHRY22_LOCUS7030 (A0A8J2QP53), DCHRY22_LOCUS6968 (A0A8J2QP78), DCHRY22_LOCUS5878 (A0A8J2QPZ3), DCHRY22_LOCUS8083 (A0A8J2QQY9), DCHRY22_LOCUS6969 (A0A8J2QRW9), DCHRY22_LOCUS5877 (A0A8J2QTP5), DCHRY22_LOCUS10001 (A0A8J2QU56), DCHRY22_LOCUS10005 (A0A8J2QU61), DCHRY22_LOCUS8736 (A0A8J2QUY3), DCHRY22_LOCUS10004 (A0A8J2QVE5), DCHRY22_LOCUS13017 (A0A8J2R0H9), DCHRY22_LOCUS15365 (A0A8J2R4Z1), DCHRY22_LOCUS14710 (A0A8J2R648), DCHRY22_LOCUS13755 (A0A8J2R7K3), DCHRY22_LOCUS15230 (A0A8J2R8F8), DCHRY22_LOCUS15332 (A0A8J2R8M2), DCHRY22_LOCUS16157 (A0A8J2R950), DCHRY22_LOCUS14916 (A0A8J2RC83), DCHRY22_LOCUS15331 (A0A8J2RDF8), DCHRY22_LOCUS10000 (A0A8J2VU13), DCHRY22_LOCUS13715 (A0A8J2VVU2), DCHRY22_LOCUS1245 (A0A8J2VY03), DCHRY22_LOCUS10007 (A0A8J2VZ60), DCHRY22_LOCUS4412 (A0A8J2W0Z7), DCHRY22_LOCUS4800 (A0A8J2W1G6), DCHRY22_LOCUS6089 (A0A8J2W2Y8), DCHRY22_LOCUS11966 (A0A8J2W9X1)
